Target: YPEL4
Organism: Homo sapiens
Evidence: text mining, prediction, high-throughput screens or automatic expansion of pathway diagrams; not curated as such by hand
Identifier: Q96NS1
Protein name: Protein yippee-like 4

Text-mined or predicted regulation:
Transcription factors without a cited paper, each regulates transcription of YPEL4: BCL3, GATA1, JUND, TAL1 [ENCODE-proximal]; CTCF [PAZAR, DoRothEA confidence D]

Intercellular roles and location: intracellular